# Pyrimidine metabolism - Boleophthalmus pectinirostris (great blue-spotted mudskipper)
KEGG pathway bpec00240
Organism: Boleophthalmus pectinirostris (great blue-spotted mudskipper) (Eukaryotes > Animals > Fishes > other Teleostei)
Projected from a reference pathway through KEGG orthologs, so not all of it need apply to this organism.
Class: Metabolism > Nucleotide metabolism

Pyrimidine degradation, uracil => beta-alanine, thymine => 3-aminoisobutanoate (module M00046, complete in this genome):
1. Uracil <=> 5,6-Dihydrouracil. 5,6-Dihydrouracil + NADP+ <=> Uracil + NADPH + H+ (R00978, EC 1.3.1.2). Catalysed by dihydropyrimidine dehydrogenase (NADP+): dpydb (110170438).
2. 5,6-Dihydrouracil <=> 3-Ureidopropionate. 5,6-Dihydrouracil + H2O <=> 3-Ureidopropionate (R02269, EC 3.5.2.2). Catalysed by dihydropyrimidinase: dpys (110171532).
3. 3-Ureidopropionate => beta-Alanine. 3-Ureidopropionate + H2O <=> beta-Alanine + CO2 + Ammonia (R00905, EC 3.5.1.6). Catalysed by beta-ureidopropionase: upb1 (110163365).
4. New starting compound: Thymine <=> (R)-5,6-Dihydrothymine. (R)-5,6-Dihydrothymine + NADP+ <=> Thymine + NADPH + H+ (R01415, EC 1.3.1.2). Catalysed by dihydropyrimidine dehydrogenase (NADP+): dpydb.
5. (R)-5,6-Dihydrothymine <=> (R)-3-Ureidoisobutyrate. (R)-5,6-Dihydrothymine + H2O <=> (R)-3-Ureidoisobutyrate (R03055, EC 3.5.2.2). Catalysed by dihydropyrimidinase: dpys.
6. (R)-3-Ureidoisobutyrate => (R)-3-Amino-2-methylpropanoate. (R)-3-Ureidoisobutyrate + H2O <=> (R)-3-Amino-2-methylpropanoate + CO2 + Ammonia (R04666, EC 3.5.1.6). Catalysed by beta-ureidopropionase: upb1.

Pyrimidine deoxyribonucleotide biosynthesis, UDP => dTTP (module M00938, complete in this genome):
1. UDP => dUDP. dUDP + Thioredoxin disulfide + H2O <=> Thioredoxin + UDP (R02018, EC 1.17.4.1). Catalysed by ribonucleoside-diphosphate reductase subunit M1: 110163552, 110168084; ribonucleoside-diphosphate reductase subunit M2: 110163838, rrm2b (110167389).
2. dUDP <=> dUTP. ATP + dUDP <=> ADP + dUTP (R02331, EC 2.7.4.6). Catalysed by nucleoside-diphosphate kinase: nme7 (110154799), nme6 (110155612), nme3 (110158213), nme4 (110158228), 110163204, 110175087; adenylate/nucleoside-diphosphate kinase: ak9 (110155901).
3. dUTP => dUMP. dUTP + H2O <=> dUMP + Diphosphate (R02100, EC 3.6.1.23). Catalysed by dUTP diphosphatase: dut (110173062).
4. dUMP => dTMP. dUMP + 5,10-Methylenetetrahydrofolate <=> Dihydrofolate + dTMP (R02101, EC 2.1.1.45). Catalysed by thymidylate synthase: tyms (110170099).
5. dTMP => dTDP. ATP + dTMP <=> ADP + dTDP (R02094, EC 2.7.4.9). Catalysed by dTMP kinase: dtymk (110154700).
6. dTDP <=> dTTP. ATP + dTDP <=> ADP + dTTP (R02093, EC 2.7.4.6). Catalysed by nucleoside-diphosphate kinase: nme7, nme6, nme3, nme4, 110163204, 110175087; adenylate/nucleoside-diphosphate kinase: ak9.

Pyrimidine ribonucleotide biosynthesis, UMP => UDP/UTP,CDP/CTP (module M00052, complete in this genome):
1. UMP <=> UDP. ATP + UMP <=> ADP + UDP (R00158, EC 2.7.4.14). Catalysed by UMP-CMP kinase: cmpk1 (110173526).
2. UDP <=> UTP. ATP + UDP <=> ADP + UTP (R00156, EC 2.7.4.6). Catalysed by nucleoside-diphosphate kinase: nme7, nme6, nme3, nme4, 110163204, 110175087; adenylate/nucleoside-diphosphate kinase: ak9.
3. UTP => CTP. ATP + UTP + Ammonia <=> ADP + Orthophosphate + CTP (R00571, EC 6.3.4.2). Catalysed by CTP synthase: ctps1a (110167233), 110174258. Alternatively: ATP + UTP + L-Glutamine + H2O <=> ADP + Orthophosphate + CTP + L-Glutamate (R00573, EC 6.3.4.2). Catalysed by CTP synthase: ctps1a, 110174258.
4. CTP <=> CDP. ATP + CDP <=> ADP + CTP (R00570, EC 2.7.4.6). Catalysed by nucleoside-diphosphate kinase: nme7, nme6, nme3, nme4, 110163204, 110175087; adenylate/nucleoside-diphosphate kinase: ak9.

Deoxyribonucleotide biosynthesis, ADP/GDP/CDP/UDP => dATP/dGTP/dCTP/dUTP (module M00053, complete in this genome):
1. ADP => dADP. dADP + Thioredoxin disulfide + H2O <=> Thioredoxin + ADP (R02017, EC 1.17.4.1). Catalysed by ribonucleoside-diphosphate reductase subunit M1: 110163552, 110168084; ribonucleoside-diphosphate reductase subunit M2: 110163838, rrm2b.
2. dADP => dATP. ATP + dADP <=> ADP + dATP (R01137, EC 2.7.4.6). Catalysed by nucleoside-diphosphate kinase: nme7, nme6, nme3, nme4, 110163204, 110175087; adenylate/nucleoside-diphosphate kinase: ak9.
3. New starting compound: GDP => dGDP. dGDP + Thioredoxin disulfide + H2O <=> GDP + Thioredoxin (R02019, EC 1.17.4.1). Catalysed by ribonucleoside-diphosphate reductase subunit M1: 110163552, 110168084; ribonucleoside-diphosphate reductase subunit M2: 110163838, rrm2b.
4. dGDP => dGTP. ATP + dGDP <=> ADP + dGTP (R01857, EC 2.7.4.6). Catalysed by nucleoside-diphosphate kinase: nme7, nme6, nme3, nme4, 110163204, 110175087; adenylate/nucleoside-diphosphate kinase: ak9.
5. New starting compound: CDP => dCDP. dCDP + Thioredoxin disulfide + H2O <=> Thioredoxin + CDP (R02024, EC 1.17.4.1). Catalysed by ribonucleoside-diphosphate reductase subunit M1: 110163552, 110168084; ribonucleoside-diphosphate reductase subunit M2: 110163838, rrm2b.
6. dCDP <=> dCTP. ATP + dCDP <=> ADP + dCTP (R02326, EC 2.7.4.6). Catalysed by nucleoside-diphosphate kinase: nme7, nme6, nme3, nme4, 110163204, 110175087; adenylate/nucleoside-diphosphate kinase: ak9.
7. New starting compound: UDP => dUDP. Reaction R02018 (110163552, 110168084, 110163838, rrm2b), as in step 1 of module M00938.
8. dUDP <=> dUTP. Reaction R02331 (nme7, nme6, nme3, nme4, 110163204, 110175087, ak9), as in step 2 of module M00938.

De novo pyrimidine biosynthesis, glutamine (+ PRPP) => UMP (module M00051, partly present):
1. L-Glutamine => Carbamoyl phosphate. 2 ATP + L-Glutamine + HCO3- + H2O <=> 2 ADP + Orthophosphate + L-Glutamate + Carbamoyl phosphate (R00575, EC 6.3.5.5). Catalysed by carbamoyl-phosphate synthase / aspartate carbamoyltransferase / dihydroorotase: cad (110167003).
2. Carbamoyl phosphate => N-Carbamoyl-L-aspartate. Carbamoyl phosphate + L-Aspartate <=> Orthophosphate + N-Carbamoyl-L-aspartate (R01397, EC 2.1.3.2). Catalysed by carbamoyl-phosphate synthase / aspartate carbamoyltransferase / dihydroorotase: cad.
3. N-Carbamoyl-L-aspartate <=> (S)-Dihydroorotate. (S)-Dihydroorotate + H2O <=> N-Carbamoyl-L-aspartate (R01993, EC 3.5.2.3). Catalysed by carbamoyl-phosphate synthase / aspartate carbamoyltransferase / dihydroorotase: cad.
4. (S)-Dihydroorotate <=> Orotate. (S)-Dihydroorotate + Quinone <=> Orotate + Hydroquinone (R01868, EC 1.3.5.2). Catalysed by dihydroorotate dehydrogenase: dhodh (110172950).
5. Orotate + 5-Phospho-alpha-D-ribose 1-diphosphate <=> Orotidine 5'-phosphate. Orotidine 5'-phosphate + Diphosphate <=> Orotate + 5-Phospho-alpha-D-ribose 1-diphosphate (R01870, EC 2.4.2.10). Catalysed by uridine monophosphate synthetase: umps (110156172).
6. Orotidine 5'-phosphate => UMP. Orotidine 5'-phosphate <=> UMP + CO2 (R00965, EC 4.1.1.23). Catalysed by uridine monophosphate synthetase: umps.

Further reactions:
- UMP => Uridine. UMP + H2O <=> Uridine + Orthophosphate (R00963, EC 3.1.3.5). Catalysed by 5'-nucleotidase: 110155393, nt5c2a (110157282), 110162760, 110163787, nt5c1aa (110167519), nt5m (110173694), 110174141, nt5c2b (110175735); 5'-nucleotidase: nt5e (110166738).
- Uridine => UMP. ATP + Uridine <=> ADP + UMP (R00964, EC 2.7.1.48). Catalysed by uridine kinase: 110154835, uck1 (110157299), uckl1a (110164586), uckl1b (110164626), si:ch211-243j20.2 (110167002), 110173570, uck2b (110173571).
- Uracil <=> Pseudouridine 5'-phosphate. Uracil + D-Ribose 5-phosphate <=> Pseudouridine 5'-phosphate + H2O (R01055, EC 4.2.1.70). Catalysed by pseudouridylate synthase / pseudouridine kinase: zgc:136858 (110169581).
- Uridine => UMP. UTP + Uridine <=> UDP + UMP (R00967). Catalysed by uridine kinase: 110154835, uck1, uckl1a, uckl1b, si:ch211-243j20.2, 110173570, uck2b.
- Uridine => UMP. GTP + Uridine <=> GDP + UMP (R00968, EC 2.7.1.48). Catalysed by uridine kinase: 110154835, uck1, uckl1a, uckl1b, si:ch211-243j20.2, 110173570, uck2b.
- Uridine => UMP. ITP + Uridine <=> IDP + UMP (R00970). Catalysed by uridine kinase: 110154835, uck1, uckl1a, uckl1b, si:ch211-243j20.2, 110173570, uck2b.
- Uridine <=> Uracil. Uridine + Orthophosphate <=> Uracil + alpha-D-Ribose 1-phosphate (R01876, EC 2.4.2.3). Catalysed by uridine phosphorylase: upp2 (110166608), upp1 (110171675).
- Uridine => UMP. dGTP + Uridine <=> dGDP + UMP (R01880). Catalysed by uridine kinase: 110154835, uck1, uckl1a, uckl1b, si:ch211-243j20.2, 110173570, uck2b.
- Uridine => UMP. dTTP + Uridine <=> dTDP + UMP (R02097). Catalysed by uridine kinase: 110154835, uck1, uckl1a, uckl1b, si:ch211-243j20.2, 110173570, uck2b.
- Uridine => UMP. dCTP + Uridine <=> dCDP + UMP (R02327). Catalysed by uridine kinase: 110154835, uck1, uckl1a, uckl1b, si:ch211-243j20.2, 110173570, uck2b.
- Uridine => UMP. dUTP + Uridine <=> dUDP + UMP (R02332). Catalysed by uridine kinase: 110154835, uck1, uckl1a, uckl1b, si:ch211-243j20.2, 110173570, uck2b.
- UDP => UMP. UDP + H2O <=> UMP + Orthophosphate (R00155, EC 3.6.1.5, 3.6.1.6). Catalysed by apyrase: entpd3 (110171693), entpd1 (110174579); ectonucleoside triphosphate diphosphohydrolase 5/6: entpd5a (110155498), entpd6 (110166507), 110168259; soluble calcium-activated nucleotidase 1: cant1b (110165198), cant1a (110168045), 110168394; ectonucleoside triphosphate diphosphohydrolase 4: entpd4 (110169856).
- dUMP => dUDP. ATP + dUMP <=> ADP + dUDP (R02098, EC 2.7.4.9). Catalysed by dTMP kinase: dtymk.
- dUMP => Deoxyuridine. dUMP + H2O <=> Deoxyuridine + Orthophosphate (R02102, EC 3.1.3.5, 3.1.3.89). Catalysed by 5'-nucleotidase: 110155393, nt5c2a, 110162760, 110163787, nt5c1aa, nt5m, 110174141, nt5c2b; 5'-deoxynucleotidase: hddc2 (110153406); 5'-nucleotidase: nt5e.
- Deoxyuridine => dUMP. ATP + Deoxyuridine <=> ADP + dUMP (R02099, EC 2.7.1.21). Catalysed by thymidine kinase: tk2 (110157008), tk1 (110165222).
- Deoxyuridine <=> Uracil. Deoxyuridine + Orthophosphate <=> Uracil + 2-Deoxy-D-ribose 1-phosphate (R02484, EC 2.4.2.3, 2.4.2.4). Catalysed by uridine phosphorylase: upp2, upp1; thymidine phosphorylase: tymp (110161787).
- dTMP => Thymidine. dTMP + H2O <=> Thymidine + Orthophosphate (R01569, EC 3.1.3.5, 3.1.3.89). Catalysed by 5'-nucleotidase: 110155393, nt5c2a, 110162760, 110163787, nt5c1aa, nt5m, 110174141, nt5c2b; 5'-deoxynucleotidase: hddc2; 5'-nucleotidase: nt5e.
- Thymidine => dTMP. ATP + Thymidine <=> ADP + dTMP (R01567, EC 2.7.1.21). Catalysed by thymidine kinase: tk2, tk1.
- Thymidine <=> Thymine + 2-Deoxy-D-ribose 1-phosphate. Thymidine + Orthophosphate <=> Thymine + 2-Deoxy-D-ribose 1-phosphate (R01570, EC 2.4.2.4). Catalysed by thymidine phosphorylase: tymp.
- dTDP => dTMP. dTDP + H2O <=> dTMP + Orthophosphate (R02092, EC 3.6.1.5). Catalysed by apyrase: entpd3, entpd1.
- dTTP => dTDP. dTTP + H2O <=> dTDP + Orthophosphate (R02095, EC 3.6.1.5). Catalysed by apyrase: entpd3, entpd1.
- dTTP => dTMP. dTTP + H2O <=> dTMP + Diphosphate (R11323, EC 3.6.1.9, 3.6.1.-). Catalysed by ectonucleotide pyrophosphatase/phosphodiesterase family member 1/3: 110156490, enpp1 (110159103); putative bifunctional nucleoside triphosphate pyrophosphatase / methyltransferase: asmtl (110170600).
- UTP => UDP. UTP + H2O <=> UDP + Orthophosphate (R00159, EC 3.6.1.5). Catalysed by apyrase: entpd3, entpd1.
- UTP => UMP. UTP + H2O <=> UMP + Diphosphate (R00662, EC 3.6.1.9, 3.6.1.-). Catalysed by ectonucleotide pyrophosphatase/phosphodiesterase family member 1/3: 110156490, enpp1; putative bifunctional nucleoside triphosphate pyrophosphatase / methyltransferase: asmtl.
- CTP => CMP. CTP + H2O <=> CMP + Diphosphate (R00515, EC 3.6.1.9, 3.6.1.-). Catalysed by ectonucleotide pyrophosphatase/phosphodiesterase family member 1/3: 110156490, enpp1; putative bifunctional nucleoside triphosphate pyrophosphatase / methyltransferase: asmtl.
- Cytidine => CMP. ATP + Cytidine <=> ADP + CMP (R00513, EC 2.7.1.48). Catalysed by uridine kinase: 110154835, uck1, uckl1a, uckl1b, si:ch211-243j20.2, 110173570, uck2b.
- CMP => Cytidine. CMP + H2O <=> Cytidine + Orthophosphate (R00511, EC 3.1.3.5, 3.1.3.91). Catalysed by 5'-nucleotidase: 110155393, nt5c2a, 110162760, 110163787, nt5c1aa, nt5m, 110174141, nt5c2b; 5'-nucleotidase: nt5e; 7-methylguanosine nucleotidase: 110154312, nt5c3a (110161310), nt5c3b (110161745).
- Cytidine => CMP. UTP + Cytidine <=> UDP + CMP (R00516). Catalysed by uridine kinase: 110154835, uck1, uckl1a, uckl1b, si:ch211-243j20.2, 110173570, uck2b.
- CMP <=> CDP. ATP + CMP <=> ADP + CDP (R00512, EC 2.7.4.14). Catalysed by UMP-CMP kinase: cmpk1.
- CDP => CMP. CDP + H2O <=> CMP + Orthophosphate (R00514, EC 3.6.1.5). Catalysed by apyrase: entpd3, entpd1.
- dCTP => dCMP. dCTP + H2O <=> dCMP + Diphosphate (R01668, EC 3.6.1.12). Catalysed by dCTP diphosphatase: dctpp1 (110167623).
- dCMP => dUMP. dCMP + H2O <=> dUMP + Ammonia (R01663, EC 3.5.4.12). Catalysed by dCMP deaminase: dctd (110155999), 110167586.
- dCMP => Deoxycytidine. dCMP + H2O <=> Deoxycytidine + Orthophosphate (R01664, EC 3.1.3.5, 3.1.3.89). Catalysed by 5'-nucleotidase: 110155393, nt5c2a, 110162760, 110163787, nt5c1aa, nt5m, 110174141, nt5c2b; 5'-deoxynucleotidase: hddc2; 5'-nucleotidase: nt5e.
- Deoxycytidine => dCMP. ATP + Deoxycytidine <=> ADP + dCMP (R01666, EC 2.7.1.74). Catalysed by deoxycitidine/deoxyadenosine/deoxyguanosine kinase: dck (110157441), 110175010.
- dCMP <=> dCDP. ATP + dCMP <=> ADP + dCDP (R01665, EC 2.7.4.14). Catalysed by UMP-CMP kinase: cmpk1.
- 2'-Deoxy-5-hydroxymethylcytidine-5'-diphosphate => 2'-Deoxy-5-hydroxymethylcytidine-5'-triphosphate. 2'-Deoxy-5-hydroxymethylcytidine-5'-diphosphate + ATP <=> 2'-Deoxy-5-hydroxymethylcytidine-5'-triphosphate + ADP (R00139, EC 2.7.4.6). Catalysed by nucleoside-diphosphate kinase: nme7, nme6, nme3, nme4, 110163204, 110175087.
- Deoxycytidine => Deoxyuridine. Deoxycytidine + H2O <=> Deoxyuridine + Ammonia (R02485, EC 3.5.4.5). Catalysed by cytidine deaminase: cdab (110165804), zgc:103586 (110172041); cytidine deaminase: cdadc1 (110170894).
- Cytidine => CMP. GTP + Cytidine <=> GDP + CMP (R00517, EC 2.7.1.48). Catalysed by uridine kinase: 110154835, uck1, uckl1a, uckl1b, si:ch211-243j20.2, 110173570, uck2b.
- Cytidine => CMP. dATP + Cytidine <=> dADP + CMP (R01548). Catalysed by uridine kinase: 110154835, uck1, uckl1a, uckl1b, si:ch211-243j20.2, 110173570, uck2b.
- Cytidine => Uridine. Cytidine + H2O <=> Uridine + Ammonia (R01878, EC 3.5.4.5). Catalysed by cytidine deaminase: cdab, zgc:103586; cytidine deaminase: cdadc1.
- Cytidine => CMP. dGTP + Cytidine <=> dGDP + CMP (R02091). Catalysed by uridine kinase: 110154835, uck1, uckl1a, uckl1b, si:ch211-243j20.2, 110173570, uck2b.
- Cytidine => CMP. dCTP + Cytidine <=> dCDP + CMP (R02371). Catalysed by uridine kinase: 110154835, uck1, uckl1a, uckl1b, si:ch211-243j20.2, 110173570, uck2b.
- Cytidine => CMP. dUTP + Cytidine <=> dUDP + CMP (R02372). Catalysed by uridine kinase: 110154835, uck1, uckl1a, uckl1b, si:ch211-243j20.2, 110173570, uck2b.
- CTP => CDP. CTP + H2O <=> CDP + Orthophosphate (R00569, EC 3.6.1.5). Catalysed by apyrase: entpd3, entpd1.
- P1,P4-Bis(5'-uridyl) tetraphosphate => UTP. P1,P4-Bis(5'-uridyl) tetraphosphate + H2O <=> UTP + UMP (R00969, EC 3.6.1.17). Catalysed by bis(5'-nucleosidyl)-tetraphosphatase: nudt2 (110166722).
- Pseudouridine => Pseudouridine 5'-phosphate. ATP + Pseudouridine <=> ADP + Pseudouridine 5'-phosphate (R03315, EC 2.7.1.83). Catalysed by pseudouridylate synthase / pseudouridine kinase: zgc:136858.

Modules complete in this genome:
- Pyrimidine degradation, uracil => beta-alanine, thymine => 3-aminoisobutanoate (M00046)
- Pyrimidine ribonucleotide biosynthesis, UMP => UDP/UTP,CDP/CTP (M00052)
- Deoxyribonucleotide biosynthesis, ADP/GDP/CDP/UDP => dATP/dGTP/dCTP/dUTP (M00053)
- Pyrimidine deoxyribonucleotide biosynthesis, UDP => dTTP (M00938)
